# RNA processing > organelle machinery > pre-mRNA splicing > plastidial RNA splicing > group-II intron splicing > splicing factor (mTERF4)

Organism: Oropetium thomaeum
Source: MapMan bin assignment (PLAZA 5.0)

Genes assigned to this bin (1):
- Ot_Chr5_g05129

Identifier: 16.11.4.1.1.6
Parent bin: RNA processing > organelle machinery > pre-mRNA splicing > plastidial RNA splicing > group-II intron splicing
